MapMan bin: Phytohormone action > signalling peptides > CRP (cysteine-rich-peptide) category > RALF/RALFL-peptide activity
Species: Sorghum bicolor
Database: MapMan bin assignment (PLAZA 5.0)
Identifier: 11.10.2.4
Parent bin: Phytohormone action > signalling peptides > CRP (cysteine-rich-peptide) category
Child terms with annotated genes: Phytohormone action > signalling peptides > CRP (cysteine-rich-peptide) category > RALF/RALFL-peptide activity > RALF/RALFL-precursor polypeptide (14); Phytohormone action > signalling peptides > CRP (cysteine-rich-peptide) category > RALF/RALFL-peptide activity > RALF-peptide receptor (CrRLK1L) (15); Phytohormone action > signalling peptides > CRP (cysteine-rich-peptide) category > RALF/RALFL-peptide activity > receptor CrRLK1L chaperone (LLG) (3)

Phytohormone action > signalling peptides > CRP (cysteine-rich-peptide) category > RALF/RALFL-peptide activity > RALF/RALFL-precursor polypeptide (14):
LOC8055731, LOC8066312, Sobic.003G061700, LOC8059410, LOC8074479, LOC110433392, LOC8057913, LOC8080511, Sobic.002G084200, LOC8075348, LOC8082667, LOC8074427, Sobic.005G204300, LOC8059411

Phytohormone action > signalling peptides > CRP (cysteine-rich-peptide) category > RALF/RALFL-peptide activity > RALF-peptide receptor (CrRLK1L) (15):
LOC8058317, LOC8058434, LOC8061458, LOC8066853, LOC8067352, LOC8069034, LOC8071202, LOC8072408, LOC8074720, LOC8075133, LOC8080263, LOC8082347, LOC8084901, LOC8086209, LOC8086402

Phytohormone action > signalling peptides > CRP (cysteine-rich-peptide) category > RALF/RALFL-peptide activity > receptor CrRLK1L chaperone (LLG) (3):
- LOC8060212 (uncharacterized LOC8060212)
- LOC8077721 (GPI-anchored protein LLG1)
- LOC8055847 (GPI-anchored protein LLG1)
